# VPS53
Organism: Homo sapiens
Evidence: text mining, prediction, high-throughput screens or automatic expansion of pathway diagrams; not curated as such by hand
Identifier: Q5VIR6
Protein name: Vacuolar protein sorting-associated protein 53 homolog

Text-mined or predicted regulation:
Transcription factors without a cited paper, each regulates transcription of VPS53: BACH1, ETV1, LYL1, MAFK, RFX5 [ReMap, DoRothEA confidence D]; CEBPA, CTCF, E2F1, ESR1, FOS, GATA2, GATA3, SOX2, SPI1, TAL1, TFAP2C [PAZAR, DoRothEA confidence D]; ELF1 [ENCODE-proximal]; ETS1, FOXA1 [JASPAR, PAZAR, DoRothEA confidence C]; GABPA [JASPAR, ReMap, DoRothEA confidence C]; MITF, STAT1 [PAZAR, ReMap, DoRothEA confidence B]